# Proteasome - Ruditapes philippinarum (Manila clam)
KEGG pathway rphi03050
Organism: Ruditapes philippinarum (Manila clam) (Eukaryotes > Animals > other Protostomes > Mollusks)
Derived from the reference map by orthology, which does not show that the pathway is active here.
Class: Genetic Information Processing > Folding, sorting and degradation

Genes
- 132729636: 26S proteasome non-ATPase regulatory subunit 3-like [K03033]
- 132746837: 26S proteasome non-ATPase regulatory subunit 9-like [K06693]
- 132742824: 26S proteasome non-ATPase regulatory subunit 12-like [K03035]
- 132715834: 26S proteasome non-ATPase regulatory subunit 11-like [K03036]
- 132739773: 26S proteasome non-ATPase regulatory subunit 6-like [K03037]
- 132755430: 26S proteasome non-ATPase regulatory subunit 7-like [K03038]
- 132724646: 26S proteasome non-ATPase regulatory subunit 13-like [K03039]
- 132717516: 26S proteasome non-ATPase regulatory subunit 14 [K03030]
- 132748048: 26S proteasome non-ATPase regulatory subunit 8-like [K03031]
- 132725396: 26S proteasome complex subunit SEM1-like [K10881]
- 132715324: 26S proteasome non-ATPase regulatory subunit 4-like [K03029]
- 132735404: 26S proteasome non-ATPase regulatory subunit 2-like [K03028]
- 132728867: 26S proteasome non-ATPase regulatory subunit 1-like [K03032]
- 132757507: proteasomal ubiquitin receptor ADRM1-B-like [K06691]
- 132732959: 26S proteasome regulatory subunit 7-like [K03061]
- 132739144: 26S proteasome regulatory subunit 7 [K03061]
- 132720746: 26S proteasome regulatory subunit 4 [K03062]
- 132735707: 26S proteasome regulatory subunit 4-like [K03062]
- 132712917: 26S proteasome regulatory subunit 8 [K03066]
- 132719296: 26S proteasome regulatory subunit 10B [K03064]
- 132745345: 26S proteasome regulatory subunit 10B-like [K03064]
- 132716287: 26S proteasome regulatory subunit 6A-B [K03065]
- 132732634: 26S proteasome regulatory subunit 6B [K03063]
- 132751299: proteasome activator complex subunit 3-like isoform X1 [K06698]
- 132745039: proteasome activator complex subunit 4B-like [K06699]
- 132746585: proteasome activator complex subunit 4B-like [K06699]
- 132716138: proteasome subunit alpha type-6-like [K02730; EC 3.4.25.1]
- 132746325: proteasome subunit alpha type-2 [K02726; EC 3.4.25.1]
- 132744677: proteasome subunit alpha type-4-like [K02728; EC 3.4.25.1]
- 132714464: proteasome subunit alpha type-7-like [K02731; EC 3.4.25.1]
- 132754190: proteasome subunit alpha type-5-like [K02729; EC 3.4.25.1]
- 132729694: proteasome subunit alpha type-1-like [K02725; EC 3.4.25.1]
- 132725488: proteasome subunit alpha type-3-like [K02727; EC 3.4.25.1]
- 132755946: proteasome subunit alpha type-3-like [K02727; EC 3.4.25.1]
- 132740600: proteasome subunit beta type-6-like [K02738; EC 3.4.25.1]
- 132741998: proteasome subunit beta type-7-like [K02739; EC 3.4.25.1]
- 132754419: proteasome subunit beta type-3-like isoform X1 [K02735; EC 3.4.25.1]
- 132719727: proteasome subunit beta type-2-like [K02734; EC 3.4.25.1]
- 132722718: proteasome subunit beta type-5-like [K02737; EC 3.4.25.1]
- 132733340: proteasome subunit beta type-1-B-like [K02732; EC 3.4.25.1]
- 132752819: proteasome subunit beta type-4-like [K02736; EC 3.4.25.1]
- 132734158: proteasome maturation protein-like [K11599]
